Organism: Rugamonas rubra. Proteins placed by automatic annotation (unreviewed entries).

Member: chorismate lyase (EC 4.1.3.40). Genes: ubiC (SAMN02982985_00283, A0A1I4HXQ8)
  chorismate = 4-hydroxybenzoate + pyruvate [RHEA:16505]
Member: 4-hydroxybenzoate polyprenyltransferase (EC 2.5.1.39). Genes: ubiA (SAMN02982985_02648, A0A1I4MZC2)
  all-trans-octaprenyl diphosphate + 4-hydroxybenzoate = 4-hydroxy-3-(all-trans-octaprenyl)benzoate + diphosphate [RHEA:27782]
Member: 2-methoxy-6-polyprenyl-1,4-benzoquinol methylase (EC 2.1.1.201); demethylmenaquinone methyltransferase (EC 2.1.1.163). Genes: ubiE (SAMN02982985_04594, A0A1I4S1Z4)
  a 2-methoxy-6-(all-trans-polyprenyl)benzene-1,4-diol + S-adenosyl-L-methionine = a 5-methoxy-2-methyl-3-(all-trans-polyprenyl)benzene-1,4-diol + S-adenosyl-L-homocysteine + H(+) [RHEA:28286]
  a 2-demethylmenaquinol + S-adenosyl-L-methionine = a menaquinol + S-adenosyl-L-homocysteine + H(+) [RHEA:42640]
Member: 3-demethylubiquinol 3-O-methyltransferase (EC 2.1.1.64); 2-polyprenyl-6-hydroxyphenol methylase (EC 2.1.1.222). Genes: ubiG (SAMN02982985_01647, A0A1I4KUP1)
  a 3-demethylubiquinol + S-adenosyl-L-methionine = a ubiquinol + S-adenosyl-L-homocysteine + H(+) [RHEA:44380]
  a 3-(all-trans-polyprenyl)benzene-1,2-diol + S-adenosyl-L-methionine = a 2-methoxy-6-(all-trans-polyprenyl)phenol + S-adenosyl-L-homocysteine + H(+) [RHEA:31411]
Member: 3-demethoxyubiquinol 3-hydroxylase (EC 1.14.99.60). Genes: coq7 (SAMN02982985_04462, A0A1I4RSL5)
  a 5-methoxy-2-methyl-3-(all-trans-polyprenyl)benzene-1,4-diol + AH2 + O2 = a 3-demethylubiquinol + A + H2O [RHEA:50908]
Other members. Genes: ubiU (SAMN02982985_01865, A0A1I4LBX9), ubiV (SAMN02982985_01864, A0A1I4LC42), ubiT (SAMN02982985_01863, A0A1I4LCQ3), SAMN02982985_03584 (A0A1I4PSZ5), SAMN02982985_03959 (A0A1I4QJM6), ubiK (SAMN02982985_04392, A0A1I4RNL2), ubiB (SAMN02982985_04591, A0A1I4S1V8), ubiJ (SAMN02982985_04592, A0A1I4S2L5)

Pathway: ubiquinone biosynthesis (cofactor biosynthesis) in Rugamonas rubra.
